Organism: Adhaeribacter pallidiroseus. Proteins placed by automatic annotation (unreviewed entries).

Sub-pathway: pyridoxine 5'-phosphate from D-erythrose 4-phosphate
Step 5 of 5: pyridoxine 5'-phosphate synthase (EC 2.6.99.2). Genes: pdxJ (AHMF7616_04896, A0A369QRH2)
  3-amino-2-oxopropyl phosphate + 1-deoxy-D-xylulose 5-phosphate = pyridoxine 5'-phosphate + phosphate + 2 H2O + H(+) [RHEA:15265]

Pathway: pyridoxine 5'-phosphate biosynthesis (cofactor biosynthesis) in Adhaeribacter pallidiroseus.
